MapMan bin: Protein biosynthesis > organelle machinery > translation elongation
Species: Zoysia japonica ssp. nagirizaki
Database: MapMan bin assignment (PLAZA 5.0)
Identifier: 17.7.4
Parent bin: Protein biosynthesis > organelle machinery
Child terms with annotated genes: Protein biosynthesis > organelle machinery > translation elongation > elongation factor (EF-Tu) (4); Protein biosynthesis > organelle machinery > translation elongation > elongation factor (EF-Ts) (2); Protein biosynthesis > organelle machinery > translation elongation > elongation factor (EF-G) (3); Protein biosynthesis > organelle machinery > translation elongation > elongation factor (EF-P) (2)

Protein biosynthesis > organelle machinery > translation elongation > elongation factor (EF-Tu) (4):
Zjn_sc00037.1.g02550.1.sm.mk, Zjn_sc00017.1.g01630.1.sm.mk, Zjn_sc00014.1.g10110.1.am.mkhc, Zjn_sc00013.1.g10130.1.sm.mkhc

Protein biosynthesis > organelle machinery > translation elongation > elongation factor (EF-Ts) (2):
Zjn_sc00099.1.g00400.1.sm.mkhc, Zjn_sc00038.1.g01650.1.am.mkhc

Protein biosynthesis > organelle machinery > translation elongation > elongation factor (EF-G) (3):
Zjn_sc00041.1.g00510.1.sm.mkhc Zjn_sc00056.1.g03520.1.sm.mkhc Zjn_sc00004.1.g05670.1.sm.mkhc

Protein biosynthesis > organelle machinery > translation elongation > elongation factor (EF-P) (2):
Zjn_sc00014.1.g07770.1.am.mkhc Zjn_sc00028.1.g03910.1.sm.mkhc
